One subsystem of KBase model GCF_001488575.1, a genome-scale metabolic model of Halobacterium hubeiense: 27 reactions and 6 genes.
The model file names no subsystems; reactions are grouped by the subsystem or pathway that their identifiers have in BiGG, VMH, KEGG or MetaCyc, so a group may be only a fragment of its pathway.

1. Phosphatidylserine syntase (n-C14:0), EC 2.7.8.8
   L-Serine + CDP-1,2-ditetradecanoylglycerol → CMP + 2 H+ + phosphatidylserine ditetradecanoyl  (cytosol)
   Genes: HHUB_RS04065

2. Phosphatidylserine decarboxylase (n-C14:0), EC 4.1.1.65
   2 H+ + phosphatidylserine ditetradecanoyl ⇌ CO2 + phosphatidylethanolamine ditetradecanoyl  (cytosol)
   Genes: HHUB_RS12925

3. Phosphatidylserine syntase (n-C16:1), EC 2.7.8.8
   L-Serine + CDP-1,2-dihexadec-9-enoylglycerol → CMP + 2 H+ + phosphatidylserine dihexadec-9-enoyl  (cytosol)
   Genes: HHUB_RS04065

4. Phosphatidylserine decarboxylase (n-C16:1), EC 4.1.1.65
   2 H+ + phosphatidylserine dihexadec-9-enoyl ⇌ CO2 + phosphatidylethanolamine dihexadec-9enoyl  (cytosol)
   Genes: HHUB_RS12925

5. Glycerophosphodiester phosphodiesterase (Glycerophosphoglycerol), EC 3.1.4.46
   H2O + Glycerophosphoglycerol → H+ + Glycerol-3-phosphate + Glycerol  (cytosol)
   Genes: HHUB_RS10490

6. Phosphatidylglycerol synthase (n-C16:0), EC 2.7.8.5
   Glycerol-3-phosphate + CDP-1,2-dihexadecanoylglycerol ⇌ CMP + Phosphatidylglycerophosphate dihexadecanoyl  (cytosol)
   Genes: HHUB_RS05835

7. Phosphatidylglycerol synthase (n-C18:1), EC 2.7.8.5
   Glycerol-3-phosphate + CDP-1,2-dioctadec-11-enoylglycerol ⇌ CMP + Phosphatidylglycerophosphate dioctadec-11-enoyl  (cytosol)
   Genes: HHUB_RS05835

8. Phosphatidylglycerol synthase (n-C18:0), EC 2.7.8.5
   Glycerol-3-phosphate + CDP-1,2-dioctadecanoylglycerol ⇌ CMP + Phosphatidylglycerophosphate dioctadecanoyl  (cytosol)
   Genes: HHUB_RS05835

9. phosphatidylglycerol phosphate phosphatase (n-C18:0), EC 3.1.3.27
   H2O + Phosphatidylglycerophosphate dioctadecanoyl → Phosphate + H+ + Phosphatidylglycerol dioctadecanoyl  (cytosol)

10. sn-Glycerol-3-phosphate:(acceptor) 2-oxidoreductase, EC 1.1.5.3, 1.1.99.5
   FAD + H+ + Glycerol-3-phosphate ⇌ Glycerone-phosphate + FADH2  (cytosol)
   Genes: glpB or glpA

11. Phosphatidylglycerol synthase (n-C14:1), EC 2.7.8.5
   Glycerol-3-phosphate + CDP-1,2-ditetradec-7-enoylglycerol ⇌ CMP + Phosphatidylglycerophosphate ditetradec-7-enoyl  (cytosol)
   Genes: HHUB_RS05835

12. Phosphatidylglycerol synthase (n-C14:0), EC 2.7.8.5
   Glycerol-3-phosphate + CDP-1,2-ditetradecanoylglycerol ⇌ CMP + Phosphatidylglycerophosphate ditetradecanoyl  (cytosol)
   Genes: HHUB_RS05835

13. Phosphatidylglycerol synthase (n-C12:0), EC 2.7.8.5
   Glycerol-3-phosphate + CDP-1,2-didodecanoylglycerol ⇌ CMP + Phosphatidylglycerophosphate didodecanoyl  (cytosol)
   Genes: HHUB_RS05835

14. Phosphatidylglycerol synthase (n-C16:1), EC 2.7.8.5
   Glycerol-3-phosphate + CDP-1,2-dihexadec-9-enoylglycerol ⇌ CMP + Phosphatidylglycerophosphate dihexadec-9-enoyl  (cytosol)
   Genes: HHUB_RS05835

15. sn-Glycero-3-phosphocholine glycerophosphohydrolase, EC 3.1.4.2, 3.1.4.46
   H2O + Glycerophosphocholine → H+ + Glycerol-3-phosphate + Choline  (cytosol)
   Genes: HHUB_RS10490

16. Phosphatidylserine syntase (n-C12:0), EC 2.7.8.8
   L-Serine + CDP-1,2-didodecanoylglycerol → CMP + 2 H+ + phosphatidylserine didodecanoyl  (cytosol)
   Genes: HHUB_RS04065

17. Phosphatidylserine decarboxylase (n-C12:0), EC 4.1.1.65
   2 H+ + phosphatidylserine didodecanoyl ⇌ CO2 + phosphatidylethanolamine didodecanoyl  (cytosol)
   Genes: HHUB_RS12925

18. sn-Glycero-3-phosphoethanolamine glycerophosphohydrolase, EC 3.1.4.2, 3.1.4.46
   H2O + Glycerophosphoethanolamine → H+ + Glycerol-3-phosphate + Aminoethanol  (cytosol)
   Genes: HHUB_RS10490

19. Phosphatidylserine syntase (n-C18:1), EC 2.7.8.8
   L-Serine + CDP-1,2-dioctadec-11-enoylglycerol → CMP + 2 H+ + phosphatidylserine dioctadec-11-enoyl  (cytosol)
   Genes: HHUB_RS04065

20. Phosphatidylserine decarboxylase (n-C18:1), EC 4.1.1.65
   2 H+ + phosphatidylserine dioctadec-11-enoyl ⇌ CO2 + phosphatidylethanolamine dioctadec-11-enoyl  (cytosol)
   Genes: HHUB_RS12925

21. Phosphatidylserine syntase (n-C14:1), EC 2.7.8.8
   L-Serine + CDP-1,2-ditetradec-7-enoylglycerol → CMP + 2 H+ + phosphatidylserine ditetradec-7-enoyl  (cytosol)
   Genes: HHUB_RS04065

22. Phosphatidylserine decarboxylase (n-C14:1), EC 4.1.1.65
   2 H+ + phosphatidylserine ditetradec-7-enoyl ⇌ CO2 + phosphatidylethanolamine ditetradec-7-enoyl  (cytosol)
   Genes: HHUB_RS12925

23. Phosphatidylserine syntase (n-C16:0), EC 2.7.8.8
   L-Serine + CDP-1,2-dihexadecanoylglycerol → CMP + 2 H+ + phosphatidylserine dihexadecanoyl  (cytosol)
   Genes: HHUB_RS04065

24. Phosphatidylserine decarboxylase (n-C16:0), EC 4.1.1.65
   2 H+ + phosphatidylserine dihexadecanoyl ⇌ CO2 + phosphatidylethanolamine dihexadecanoyl  (cytosol)
   Genes: HHUB_RS12925

25. CDP-diacylglycerol synthetase (n-C18:0), EC 2.7.7.41
   CTP + 1,2-dioctadecanoyl-sn-glycerol 3-phosphate → PPi + H+ + CDP-1,2-dioctadecanoylglycerol  (cytosol)

26. Phosphatidylserine syntase (n-C18:0), EC 2.7.8.8
   L-Serine + CDP-1,2-dioctadecanoylglycerol → CMP + 2 H+ + phosphatidylserine dioctadecanoyl  (cytosol)
   Genes: HHUB_RS04065

27. Phosphatidylserine decarboxylase (n-C18:0), EC 4.1.1.65
   2 H+ + phosphatidylserine dioctadecanoyl ⇌ CO2 + phosphatidylethanolamine dioctadecanoyl  (cytosol)
   Genes: HHUB_RS12925

Genes: HHUB_RS04065, HHUB_RS10490, HHUB_RS12925, HHUB_RS05835, glpB, glpA

Subsystem: Glycerophospholipid metabolism